Molybdopterin biosynthesis in Eudyptula minor

Class: Cofactor biosynthesis. Proteins placed by automatic annotation (unreviewed entries).

Member: molybdopterin molybdotransferase (EC 2.10.1.1); molybdopterin adenylyltransferase (EC 2.7.7.75). Genes: GPHN (FQV19_0003533, A0A8J4K759)
  adenylyl-molybdopterin + molybdate = Mo-molybdopterin + AMP + H(+) [RHEA:35047]
  molybdopterin + ATP + H(+) = adenylyl-molybdopterin + diphosphate [RHEA:31331]
Other members. Genes: MOCS2_0 (FQV19_0014318, A0A8J4KE01)
